Pentose and glucuronate interconversions - Centruroides vittatus (striped bark scorpion)
KEGG pathway cvs00040
Organism: Centruroides vittatus (striped bark scorpion) (Eukaryotes > Animals > other Arthropods > Chelicerates)
Projected from a reference pathway through KEGG orthologs, so not all of it need apply to this organism.
Only part of this genome's gene assignments is listed here.
Class: Metabolism > Carbohydrate metabolism

Glucuronate pathway (uronate pathway) (module M00014, partly present):
1. UDP-glucose <=> UDP-glucuronate. UDP-glucose + H2O + 2 NAD+ <=> UDP-glucuronate + 2 NADH + 2 H+ (R00286, EC 1.1.1.22). Catalysed by UDPglucose 6-dehydrogenase: sgl (136987559).
2. UDP-glucuronate <=> beta-D-Glucuronoside. Reaction R01383.
3. beta-D-Glucuronoside => D-Glucuronate. H2O + beta-D-Glucuronoside <=> D-Glucuronate + Alcohol (R01478, EC 3.2.1.31). Catalysed by beta-glucuronidase: 136978441.
4. D-Glucuronate <=> L-Gulonate. L-Gulonate + NADP+ <=> D-Glucuronate + NADPH + H+ (R01481, EC 1.1.1.2). Catalysed by alcohol dehydrogenase (NADP+): 136984837.
5. L-Gulonate <=> 3-Dehydro-L-gulonate. L-Gulonate + NAD+ <=> 3-Dehydro-L-gulonate + NADH + H+ (R02640, EC 1.1.1.45). Catalysed by L-gulonate 3-dehydrogenase: 136990356.
6. 3-Dehydro-L-gulonate <=> L-Xylulose. Reaction R01905.
7. L-Xylulose <=> Xylitol. Reaction R01904.
8. Xylitol <=> D-Xylulose. Xylitol + NAD+ <=> D-Xylulose + NADH + H+ (R01896, EC 1.1.1.14). Catalysed by L-iditol 2-dehydrogenase: 136985275.
9. D-Xylulose <=> D-Xylulose 5-phosphate. ATP + D-Xylulose <=> ADP + D-Xylulose 5-phosphate (R01639, EC 2.7.1.17). Catalysed by xylulokinase: 136990003.

Further reactions:
D-Xylose => D-Xylonolactone. D-Xylose + NADP+ <=> D-Xylonolactone + NADPH + H+ (R01430, EC 1.1.1.179). Catalysed by dihydrodiol dehydrogenase / D-xylose 1-dehydrogenase (NADP): 136988611.
D-Ribulose 5-phosphate <=> D-Xylulose 5-phosphate (R01529, EC 5.1.3.1). Catalysed by ribulose-phosphate 3-epimerase: Rpe (136989097).
D-Ribitol 5-phosphate <=> CDP-ribitol. CTP + D-Ribitol 5-phosphate <=> Diphosphate + CDP-ribitol (R02921, EC 2.7.7.40). Catalysed by D-ribitol-5-phosphate cytidylyltransferase: 136972622.
